A KEGG organism pathway
Organism: Ligilactobacillus animalis (Prokaryotes > Bacteria > Bacilli > Ligilactobacillus)
Projected from a reference pathway through KEGG orthologs, so not all of it need apply to this organism.
Only part of this genome's gene assignments is listed here.

[Interactions and regulation (reference wiring, genes placed by orthology)]
D-Glucose is linked to FAX13_09040 [crr] (relation type not given).
FAX13_09040 [crr] is linked to D-Glucose 6-phosphate (relation type not given).
D-Mannose is linked to the complex of FAX13_09430 [manZ]/FAX13_10090 [manZ] + FAX13_01585 [manXa] (relation type not given).
The complex of FAX13_09430 [manZ]/FAX13_10090 [manZ] + FAX13_01585 [manXa] is linked to D-Mannose 6-phosphate (relation type not given).
pfkB is linked to beta-D-Fructose 1,6-bisphosphate (relation type not given).
Maltose/D-Glucose is linked to FAX13_09040 [crr] (relation type not given).
FAX13_09040 [crr] is linked to Maltose 6'-phosphate/D-Glucose 6-phosphate (relation type not given).
Arbutin/Salicin/Cellobiose is linked to FAX13_09040 [crr] (relation type not given).
FAX13_09040 [crr] is linked to Arbutin 6-phosphate/Salicin 6-phosphate/6-Phospho-beta-D-glucosyl-(1,4)-D-glucose (relation type not given).
alpha,alpha-Trehalose is linked to FAX13_09040 [crr] (relation type not given).
FAX13_09040 [crr] is linked to alpha,alpha'-Trehalose 6-phosphate (relation type not given).
N-Acetylmuramate is linked to FAX13_09040 [crr] (relation type not given).
FAX13_09040 [crr] is linked to N-Acetylmuramic acid 6-phosphate (relation type not given).
Galactitol is linked to the complex of FAX13_09295 [gatC] + FAX13_09305 [gatA] (relation type not given).
The complex of FAX13_09295 [gatC] + FAX13_09305 [gatA] is linked to Galactitol 1-phosphate (relation type not given).
Lactose is linked to FAX13_09525 [lacE] (relation type not given).
FAX13_09525 [lacE] is linked to Lactose 6'-phosphate (relation type not given).
Ascorbate is linked to FAX13_09810 [ulaA] (relation type not given).
FAX13_09810 [ulaA] is linked to L-Ascorbate 6-phosphate (relation type not given).

[Genes]
pfkB (FAX13_00675): 1-phosphofructokinase [K00882; EC 2.7.1.56]
FAX13_10405: alpha-glucoside-specific phosphotransferase enzyme IIB component [K02750; EC 2.7.1.208, 2.7.1.-]
FAX13_09305: PTS sugar transporter subunit IIA [K02773; EC 2.7.1.200]
FAX13_09295: PTS galactitol transporter subunit IIC [K02775]
FAX13_09040: PTS glucose transporter subunit IIA [K02777; EC 2.7.1.-]
FAX13_09525: PTS lactose transporter subunit IIBC [K02788; EC 2.7.1.207]
FAX13_01585: PTS fructose transporter subunit IIA [K02793; EC 2.7.1.191]
FAX13_09430: PTS mannose/fructose/sorbose transporter family subunit IID [K02796]
FAX13_10090: PTS mannose/fructose/sorbose transporter family subunit IID [K02796]
FAX13_09810: PTS ascorbate transporter subunit IIC [K03475]
ptsP (FAX13_02425): phosphoenolpyruvate-protein phosphotransferase (PTS system enzyme I) [K08483; EC 2.7.3.9]

This pathway is Phosphotransferase system (PTS) - Ligilactobacillus animalis.
KEGG pathway lani02060
Class: Environmental Information Processing > Membrane transport
